EMBL GEMs Gramella flava JLT2011: Glutamate metabolism
Organism: Gramella flava JLT2011
6 reactions and 9 genes.
The model file names no subsystems; reactions are grouped by the subsystem or pathway that their identifiers have in BiGG, VMH, KEGG or MetaCyc, so a group may be only a fragment of its pathway.

- L-Glutamine + H2O => L-Glutamate + Ammonium in the periplasm. Glutaminase (EC 6.3.5.5), encoded by WP_083644328.1.
- ATP + L-Glutamate + Ammonium => ADP + L-Glutamine + H+ + Phosphate in the cytosol. Glutamine synthetase (EC 6.3.1.2), encoded by WP_083644726.1 or WP_083644727.1.
- L-Glutamine + H2O => L-Glutamate + Ammonium in the cytosol. Glutaminase (EC 6.3.5.5), encoded by WP_083642703.1 or WP_083643299.1.
- L-Glutamate + H2O + NAD+ => 2-Oxoglutarate + H+ + NADH + Ammonium in the cytosol. Glutamate dehydrogenase  NAD (EC 1.4.1.4), encoded by WP_083643532.1.
- L-Glutamate + H2O + NADP+ <=> 2-Oxoglutarate + H+ + NADPH + Ammonium in the cytosol. Glutamate dehydrogenase (NADP) (EC 1.4.1.4), encoded by WP_083643532.1 or WP_083643812.1.
- 2-Oxoglutarate + L-Glutamine + H+ + NADPH => 2 L-Glutamate + NADP+ in the cytosol. Glutamate synthase (NADPH) (EC 1.4.1.13), encoded by WP_083643536.1 and WP_083643537.1.

Genes: WP_083644726.1, WP_083644727.1, WP_083643532.1, WP_083643812.1, WP_083642703.1, WP_083643299.1, WP_083644328.1, WP_083643536.1, WP_083643537.1